Gut microbiome atlas model msp_1405: Purine metabolism
Organism: unclassified Lachnospiraceae (metagenomic species pangenome msp_1405)
45 reactions.
The model file names no subsystems; reactions are grouped by the subsystem or pathway that their identifiers have in BiGG, VMH, KEGG or MetaCyc, so a group may be only a fragment of its pathway.

- H2O + GTP => PPi + GMP in the cytosol. Guanosine 5'-triphosphate pyrophosphohydrolase (EC 3.6.1.8, 3.6.1.19), no gene assigned.
- ATP + GMP <=> ADP + GDP in the cytosol. ATP:(d)GMP phosphotransferase (EC 2.7.4.8), no gene assigned.
- ATP + NH3 + XMP <=> PPi + AMP + H+ + GMP in the cytosol. Xanthosine-5'-phosphate:ammonia ligase (AMP-forming) (EC 6.3.4.1, 6.3.5.2), no gene assigned.
- ATP + GTP => AMP + Guanosine 5'-triphosphate,3'-diphosphate in the cytosol. ATP:GTP 3'-pyrophosphotransferase (EC 2.7.6.5), no gene assigned.
- H2O + Guanosine 5'-triphosphate,3'-diphosphate => Phosphate + H+ + Guanosine 3',5'-bis(diphosphate) in the cytosol. Guanosine 3'-diphosphate 5'-triphosphate 5'-phosphohydrolase (EC 3.6.1.11, 3.6.1.40), no gene assigned.
- GDP + Phosphoenolpyruvate => Pyruvate + GTP in the cytosol. GTP:pyruvate O2-phosphotransferase (EC 2.7.1.40), no gene assigned.
- H2O + ITP => PPi + IMP in the cytosol. Inosine 5'-triphosphate pyrophosphohydrolase (EC 3.6.1.8, 3.6.1.19), no gene assigned.
- H2O + IMP <=> FAICAR in the cytosol. IMP 1,2-hydrolase (decyclizing) (EC 3.5.4.10), no gene assigned.
- H2O + NAD + IMP <=> NADH + H+ + XMP in the cytosol. IMP:NAD+ oxidoreductase (EC 1.1.1.205), no gene assigned.
- H2O + ATP + L-Glutamine + XMP => PPi + AMP + L-Glutamate + H+ + GMP in the cytosol. Xanthosine-5'-phosphate:L-glutamine amido-ligase (AMP-forming) (EC 6.3.5.2), no gene assigned.
- GTP + L-Aspartate + IMP <=> Phosphate + GDP + 2 H+ + Adenylosuccinate in the cytosol. IMP:L-aspartate ligase (GDP-forming) (EC 6.3.4.4), no gene assigned.
- Adenylosuccinate <=> AMP + Fumarate in the cytosol. N6-(1,2-Dicarboxyethyl)AMP AMP-lyase (EC 4.3.2.2), no gene assigned.
- SAICAR <=> Fumarate + AICAR in the cytosol. 1-(5'-Phosphoribosyl)-5-amino-4-(N-succinocarboxamide)-imidazole (EC 4.3.2.2), no gene assigned.
- 10-Formyltetrahydrofolate + AICAR => Tetrahydrofolate + FAICAR in the cytosol. 10-Formyltetrahydrofolate:5'-phosphoribosyl-5-amino-4- (EC 2.1.2.3), no gene assigned.
- H2O + ADPribose => AMP + ribose-5-phosphate in the cytosol. ADPribose ribophosphohydrolase (EC 3.6.1.13), no gene assigned.
- H2O + L-Glutamine + PRPP => PPi + L-Glutamate + 5-Phosphoribosylamine in the cytosol. 5-Phosphoribosylamine:pyrophosphate phosphoribosyltransferase (EC 2.4.2.14), no gene assigned.
- ATP + Glycine + 5-Phosphoribosylamine => ADP + Phosphate + H+ + GAR in the cytosol. 5-Phospho-D-ribosylamine:glycine ligase (ADP-forming) (EC 6.3.4.13), no gene assigned.
- 10-Formyltetrahydrofolate + GAR => H+ + Tetrahydrofolate + N-Formyl-GAR in the cytosol. 10-Formyltetrahydrofolate:5'-phosphoribosylglycinamide (EC 2.1.2.2), no gene assigned.
- H2O + ATP + L-Glutamine + N-Formyl-GAR => ADP + Phosphate + L-Glutamate + H+ + 5'-Phosphoribosylformylglycinamidine in the cytosol. 5'-Phosphoribosylformylglycinamide:L-glutamine amido-ligase (EC 6.3.5.3), no gene assigned.
- ATP + 5'-Phosphoribosylformylglycinamidine <=> ADP + Phosphate + H+ + AIR in the cytosol. 2-(Formamido)-N1-(5-phosphoribosyl)acetamidine cyclo-ligase (EC 6.3.3.1), no gene assigned.
- H2O + H+ + Adenosine => NH3 + Inosine in the cytosol. Adenosine aminohydrolase (EC 3.5.4.4), no gene assigned.
- Phosphate + H+ + Inosine <=> HYXN + Ribose 1-phosphate in the cytosol. inosine:orthophosphate ribosyltransferase (EC 2.4.2.1, 2.4.2.15), no gene assigned.
- PRPP + HYXN => PPi + IMP in the cytosol. IMP:pyrophosphate phosphoribosyltransferase (EC 2.4.2.8), no gene assigned.
- H2O + NAD + HYXN <=> NADH + H+ + XAN in the cytosol. Xanthine:NAD+ oxidoreductase (EC 1.17.1.4, 1.1.1.204), no gene assigned.
- H2O + NAD + XAN => NADH + H+ + Urate in the cytosol. xanthine:NAD+ oxidoreductase (EC 1.17.1.4, 1.1.1.204), no gene assigned.
- PRPP + XAN => PPi + XMP in the cytosol. XMP:pyrophosphate phosphoribosyltransferase (EC 2.4.2.22, 2.4.2.8), no gene assigned.
- Phosphate + H+ + Xanthosine <=> XAN + Ribose 1-phosphate in the cytosol. Xanthosine:orthophosphate ribosyltransferase (EC 2.4.2.1), no gene assigned.
- Phosphate + H+ + Adenosine <=> Adenine + Ribose 1-phosphate in the cytosol. Adenosine:orthophosphate ribosyltransferase (EC 2.4.2.1), no gene assigned.
- PRPP + Adenine => PPi + AMP in the cytosol. AMP:pyrophosphate phosphoribosyltransferase (EC 2.4.2.7, 2.4.2.8), no gene assigned.
- Phosphate + H+ + Deoxyadenosine <=> Adenine + deoxyribose-1-phosphate in the cytosol. Deoxyadenosine:orthophosphate ribosyltransferase (EC 2.4.2.1, 2.4.2.4), no gene assigned.
- Phosphate + H+ + Deoxyguanosine <=> Guanine + deoxyribose-1-phosphate in the cytosol. Deoxyguanosine:orthophosphate ribosyltransferase (EC 2.4.2.1, 2.4.2.4), no gene assigned.
- PRPP + Guanine => PPi + GMP in the cytosol. GMP:pyrophosphate phosphoribosyltransferase (EC 2.4.2.7, 2.4.2.8, 2.4.2.22), no gene assigned.
- Phosphate + H+ + Guanosine <=> Guanine + Ribose 1-phosphate in the cytosol. guanosine:orthophosphate ribosyltransferase (EC 2.4.2.1, 2.4.2.15), no gene assigned.
- Phosphate + H+ + Deoxyinosine <=> HYXN + deoxyribose-1-phosphate in the cytosol. Deoxyinosine:orthophosphate ribosyltransferase (EC 2.4.2.1, 2.4.2.4), no gene assigned.
- H+ + Deoxyguanosine + Triphosphate => H2O + dGTP in the cytosol. dGTP triphosphohydrolase (EC 3.1.5.1), no gene assigned.
- H2O + dGTP => PPi + dGMP in the cytosol. 2'-Deoxyguanosine 5'-triphosphate pyrophosphohydrolase (EC 3.6.1.19), no gene assigned.
- ATP + dGMP <=> ADP + dGDP in the cytosol. ATP:(d)GMP phosphotransferase (EC 2.7.4.12, 2.7.4.8), no gene assigned.
- Phosphoenolpyruvate + dGDP => Pyruvate + dGTP in the cytosol. dATP:pyruvate O2-phosphotransferase (EC 2.7.1.40), no gene assigned.
- H2O + H+ + Deoxyadenosine => NH3 + Deoxyinosine in the cytosol. Deoxyadenosine aminohydrolase (EC 3.5.4.4), no gene assigned.
- H2O + XTP => PPi + XMP in the cytosol. XTP pyrophosphohydrolase (EC 3.6.1.19), no gene assigned.
- H2O + dITP => PPi + dIMP in the cytosol. 2'-Deoxyinosine-5'-triphosphate pyrophosphohydrolase (EC 3.6.1.19), no gene assigned.
- PRPP + 5-Amino-4-imidazolecarboxyamide => PPi + AICAR in the cytosol. 1-(5'-Phosphoribosyl)-5-amino-4-imidazolecarboxamide:pyrophosphate (EC 2.4.2.7), no gene assigned.
- ATP + L-Aspartate + 5'-Phosphoribosyl-4-carboxy-5-aminoimidazole => ADP + Phosphate + 2 H+ + SAICAR in the cytosol. 1-(5-Phosphoribosyl)-5-amino-4-carboxyimidazole:L-aspartate ligase (EC 6.3.2.6), no gene assigned.
- GDP + trdrd => H2O + dGDP + trdox in the cytosol. Ribonucleotide reductase: GDP (EC 1.17.4.1), no gene assigned.
- GTP + trdrd => H2O + dGTP + trdox in the cytosol. Ribonucleotide reductase: GTP (EC 1.17.4.2), no gene assigned.